EMBL GEMs Treponema primitia ZAS 1: Folate Metabolism
Organism: Treponema primitia ZAS 1
10 reactions and 5 genes.
The model file names no subsystems; reactions are grouped by the subsystem or pathway that their identifiers have in BiGG, VMH, KEGG or MetaCyc, so a group may be only a fragment of its pathway.

- 7,8-Dihydrofolate + Nicotinamide adenine dinucleotide phosphate <-> Nicotinamide adenine dinucleotide phosphate - reduced + Folate in the cytosol. Dihydrofolate reductase, no gene assigned.
- 2 H+ + 5forthf c -> 5,10-Methenyltetrahydrofolate + Ammonium in the cytosol. Formimidoyltransferase cyclodeaminase reversible (EC 4.3.1.4), no gene assigned.
- H2O + 5,10-Methenyltetrahydrofolate <-> 10-Formyltetrahydrofolate + H+ in the cytosol. Methenyltetrahydrofolate cyclohydrolase (EC 3.5.4.9), encoded by WP_010256441.1 or WP_010256444.1.
- 5,10-Methylenetetrahydrofolate + Nicotinamide adenine dinucleotide phosphate <-> 5,10-Methenyltetrahydrofolate + Nicotinamide adenine dinucleotide phosphate - reduced in the cytosol. Methylenetetrahydrofolate dehydrogenase (NADP) (EC 1.5.1.5), encoded by WP_010256444.1.
- H2O + 5,10-Methenyltetrahydrofolate -> 5-Formyltetrahydrofolate + H+ in the cytosol. Tetrahydrofolate aminomethyltransferase (EC 2.1.2.10), no gene assigned.
- 5-Formyltetrahydrofolate + ATP -> ADP + 5,10-Methenyltetrahydrofolate + Phosphate in the cytosol. 5 formethyltetrahydrofolate cyclo ligase (EC 6.3.3.2), encoded by WP_010256318.1.
- 5-Formyltetrahydrofolate + L-Glutamate + H+ -> 5,6,7,8-Tetrahydrofolate + N-Formyl-L-glutamate in the cytosol. 5-Formyltetrahydrofolate (EC 2.1.2.5), encoded by WP_010258534.1.
- L-Glutamate + 5forthf c <-> H+ + 5,6,7,8-Tetrahydrofolate + N-Formimidoyl-L-glutamate in the cytosol. Formimidoyltransferase cyclodeaminase (EC 4.3.1.4), encoded by WP_010258534.1.
- Glycolaldehyde + H2O + Nicotinamide adenine dinucleotide -> Glycolate + 2 H+ + Nicotinamide adenine dinucleotide - reduced in the cytosol. Glycolaldehyde dehydrogenase (EC 1.2.1.21), no gene assigned.
- 2 H+ + 5,10-Methylenetetrahydrofolate + Nicotinamide adenine dinucleotide phosphate - reduced -> 5-Methyltetrahydrofolate + Nicotinamide adenine dinucleotide phosphate in the cytosol. 5 10 methylenetetrahydrofolatereductase  NADPH (EC 1.5.1.20), encoded by WP_010256205.1.